MapMan bin: RNA processing > mRNA sequestration > ribonuclease (TSN)
Species: Tripterygium wilfordii
Database: MapMan bin assignment (PLAZA 5.0)
Identifier: 16.8.5
Parent bin: RNA processing > mRNA sequestration

Genes assigned to this bin (3):
- TWI14G0055
- TWI23G0679
- TWI39G1002
